farnesylcysteine salvage pathway

Organism: Oryza glaberrima
Source: OglaberrimaCyc enzyme list, placed on PMN pathways by enzyme name (computationally predicted pathway/genome database)

Identifier: PWY-6577
Synonyms: farnesylcysteine detoxification pathway; (E,E)-farnesyl diphosphate biosynthesis II; all trans-farnesyl diphosphate biosynthesis II; farnesylcysteine from farnesylated protein salvage pathway
Pathway class: All-Trans-Farnesyl-PP-Biosynthesis; Detoxification
Evidence in the reference record: computational

Summary (from the reference record of this pathway):
Protein prenylation is an important regulatory modification that can often affect the ability of proteins to interact with membranes or other proteins. Through a series of successive reactions, prenylated proteins typically end up with a C-terminal cysteine residue bearing a farnesylcysteine or geranylgeranylcysteine methyl ester. Therefore, during the process of prenylated protein degradation, S-(2E,6E)-farnesyl-L-cysteine or all-trans-geranylgeranylcysteine are typically released [PMID 17425716, 19969520]. The pathway depicted here shows a way that these isoprenylcysteine compounds can be recycled for further use in the cell while preventing the accumulation of potentially dangerous substances. For instance, free S-(2E,6E)-farnesyl-L-cysteine can cause problems for cells by acting as a competitive inhibitor of regulatory isoprenylcysteine methyltransferases (ICMTs) that modify prenylated proteins [PMID 19969520]. And, 2-trans,-6-trans-farnesol can be toxic at high levels [PMID 10938345]. Meanwhile, (2E,6E)-farnesyl diphosphate is an important compound used for protein prenylation, sterol biosynthesis, and sesquiterpene biosynthesis [PMID 10557276]. Although this pathway has been hypothesized to occur in Arabidopsis thaliana col and other important enzymatic activities associated with the pathway have been detected in Nicotiana tabacum and Ipomoea batatas, there is no direct evidence for all of the enzymes present in the pathway in any one species. It is also unclear what other species this pathway is likely to exist in. Given the widespread occurence of prenylated proteins and biosynthetic pathways that utilize (2E,6E)-farnesyl diphosphate in the plant kingdom, numerous plant species may use this pathway. However, there are alternative mechanisms for metabolizing S-(2E,6E)-farnesyl-L-cysteine and farnesylcysteine methyl esters that depend on the activity of flavin-dependent monooxygenases or cysteine Β-lyases shown to exist in pigs and rats [PMID 8199308, 2318851] which may also exist in some plants. Yeast also certainly generate farnesylated proteins [PMID 1917931], but the fate of S-(2E,6E)-farnesyl-L-cysteine and farnesylcysteine methyl esters in fungi is unknown. Currently, there is no evidence for the existence of this pathway in prokaryotes. Interestingly, blocks in early steps in this pathway can affect biological processes that depend on protein prenylation. For instance, abscisic acid (ABA)-mediated signaling in Arabidopsis thaliana col involves the targeted methylation of the farnesylcysteine residue on prenylated proteins via isoprenylcysteine methyltransferases (ICMTs). Normal ABA signaling is disrupted when mutants with lowered farnesylcysteine lyase activity have elevated levels of free S-(2E,6E)-farnesyl-L-cysteine that acts as a competitive inhibitor of ICMTs [PMID 17425716, 19969520].

Reactions in order:
1. S-(2E,6E)-farnesyl-L-cysteine + dioxygen + H2O => (2E,6E)-farnesal + L-cysteine + hydrogen peroxide (EC 1.8.3.6; RXN-11623)
   no enzyme is linked to this step in the database
2. (2E,6E)-farnesal + NADPH + H+ => (2E,6E)-farnesol + NADP+ (EC 1.1.1.216; FARNESOL-DEHYDROGENASE-RXN)
   no enzyme is linked to this step in the database
3. CTP + (2E,6E)-farnesol => CDP + (2E,6E)-farnesyl phosphate + H+ (EC 2.7.1.216; RXN-11625)
   enzyme: farnesol kinase, encoded by ORGLA12G0000800, ORGLA11G0004900, ORGLA01G0300100
4. (2E,6E)-farnesyl phosphate + CTP => (2E,6E)-farnesyl diphosphate + CDP (EC 2.7.4.32; RXN-11626)
   no enzyme is linked to this step in the database

Genes (3): ORGLA12G0000800, ORGLA11G0004900, ORGLA01G0300100
